Nucleotide excision repair - Planktomarina temperata
KEGG pathway ptp03420
Organism: Planktomarina temperata (Prokaryotes > Bacteria > Alphaproteobacteria > Planktomarina)
The steps and any description are KEGG's general ones. This genome's genes are matched to them by orthology.
Class: Genetic Information Processing > Replication and repair

Nucleotide excision repair (NER) is a mechanism to recognize and repair bulky DNA damage caused by compounds, environmental carcinogens, and exposure to UV-light. In humans hereditary defects in the NER pathway are linked to at least three diseases: xeroderma pigmentosum (XP), Cockayne syndrome (CS), and trichothiodystrophy (TTD). The repair of damaged DNA involves at least 30 polypeptides within two different sub-pathways of NER known as transcription-coupled repair (TCR-NER) and global genome repair (GGR-NER). TCR refers to the expedited repair of lesions located in the actively transcribed strand of genes by RNA polymerase II (RNAP II). In GGR-NER the first step of damage recognition involves XPC-hHR23B complex together with XPE complex (in prokaryotes, uvrAB complex). The following steps of GGR-NER and TCR-NER are similar.

Genes:
- mfd (RCA23_c15860): transcription-repair-coupling factor Mfd [K03723; EC 5.6.2.4]
- uvrA (RCA23_c14610): uvrABC system protein [K03701]
- uvrB (RCA23_c24990): UvrABC system protein [K03702]
- uvrC (RCA23_c05510): UvrABC system protein [K03703]
